Starch and sucrose metabolism in unclassified Ruminococcaceae (metagenomic species pangenome msp_1644)
Subsystem of Gut microbiome atlas model msp_1644, a genome-scale metabolic model of unclassified Ruminococcaceae (metagenomic species pangenome msp_1644). It holds 12 reactions.
The model file names no subsystems; reactions are grouped by the subsystem or pathway that their identifiers have in BiGG, VMH, KEGG or MetaCyc, so a group may be only a fragment of its pathway.

- H2O + CELB → 2 beta-D-Glucose in the cytosol. beta-D-Glucoside glucohydrolase (EC 3.2.1.21), no gene assigned.
- H2O + CELB → 2 D-Glucose in the cytosol. 1,4-beta-D-Glucan glucohydrolase (EC 3.2.1.74, 3.2.1.21), no gene assigned.
- Maltose + Amylotriose ⇌ D-Glucose + Maltotetraose in the cytosol. Amylomaltase (maltotriose) (EC 2.4.1.25), no gene assigned.
- Maltose + Maltotetraose ⇌ D-Glucose + Maltopentaose in the cytosol. Amylomaltase (maltotetraose) (EC 2.4.1.25), no gene assigned.
- Maltose + Maltopentaose ⇌ D-Glucose + Maltohexaose in the cytosol. Amylomaltase (maltopentaose) (EC 2.4.1.25), no gene assigned.
- H+ + UDPglucuronate ⇌ CO2 + UDP-xylose in the cytosol. UDP-D-glucuronate carboxy-lyase (EC 4.1.1.35), no gene assigned.
- beta-D-Glucose 1-phosphate ⇌ beta-D-Glucose 6-phosphate in the cytosol. beta-D-Glucose 1-phosphate 1,6-phosphomutase (EC 5.4.2.6), no gene assigned.
- Phosphate + H+ + Starch ⇌ Glucose-1-phosphate + Amylose in the cytosol. 1,4-alpha-D-Glucan:orthophosphate alpha-D-glucosyltransferase (EC 2.4.1.1), no gene assigned.
- ATP + Glucose-1-phosphate ⇌ PPi + ADPglucose in the cytosol. ATP:alpha-D-glucose-1-phosphate adenyltransferase (EC 2.7.7.27), no gene assigned.
- H2O + D-Glucoside → D-Glucose + ROH in the cytosol. D-Glucoside glucohydrolase (EC 3.2.1.21), no gene assigned.
- Starch → 4 D-Glucose + Maltose in the cytosol. 1,4-alpha-D-Glucan maltohydrolase (EC 3.2.1.2), no gene assigned.
- H2O + Maltose → 2 D-Glucose in the cytosol. alpha-D-Glucoside glucohydrolase (EC 3.2.1.20), no gene assigned.